A KEGG organism pathway
Organism: Pantoea phytobeneficialis (Prokaryotes > Bacteria > Enterobacteria > Pantoea)
Genes are placed on KEGG's reference pathway by orthology. The organism may not use every step.

## Reactions
* 5-Methylphenazine-1-carboxylate => Pyocyanine. 5-Methylphenazine-1-carboxylate + NADH + Oxygen <=> Pyocyanine + NAD+ + CO2 + H2O (R11346, EC 1.14.13.218). Catalysed by 5-methylphenazine-1-carboxylate 1-monooxygenase: CTZ24_09760.
* Chorismate => Anthranilate. Chorismate + L-Glutamine <=> Anthranilate + Pyruvate + L-Glutamate (R00986, EC 4.1.3.27). Catalysed by anthranilate synthase component I: CTZ24_10905; anthranilate synthase component II: CTZ24_10910.
* Phenazine-1-carboxylate => 1-Hydroxyphenazine. Phenazine-1-carboxylate + NADH + Oxygen + H+ <=> 1-Hydroxyphenazine + NAD+ + CO2 + H2O (R11578, EC 1.14.13.218). Catalysed by 5-methylphenazine-1-carboxylate 1-monooxygenase: CTZ24_09760.

This pathway is Phenazine biosynthesis - Pantoea phytobeneficialis.
KEGG pathway ppho00405
Class: Metabolism > Biosynthesis of other secondary metabolites
